AMP biosynthesis via salvage pathway in Algoriphagus antarcticus

Class: Purine metabolism. Proteins placed by automatic annotation (unreviewed entries).

Sub-pathway: AMP from ADP
Step 1 of 1: adenylate kinase (EC 2.7.4.3). Genes: adk (C8N25_11493, A0A3E0DP70)
  AMP + ATP = 2 ADP [RHEA:12973]
